# Cellular respiration > oxidative phosphorylation > cytochrome c oxidase complex > accessory assembly components > membrane insertase component COX18/Oxa1

Organism: Lonicera japonica
Source: MapMan bin assignment (PLAZA 5.0)

Genes assigned to this bin (1):
- Lj8A208G55

Identifier: 2.4.5.2.6
Parent bin: Cellular respiration > oxidative phosphorylation > cytochrome c oxidase complex > accessory assembly components
